A KEGG organism pathway
Organism: Parageobacillus caldoxylosilyticus (Prokaryotes > Bacteria > Bacilli > Parageobacillus)
The steps and any description are KEGG's general ones. This genome's genes are matched to them by orthology.

[Reaction sequence 1]
(1) L-Aspartate => 4-Phospho-L-aspartate. ATP + L-Aspartate <=> ADP + 4-Phospho-L-aspartate (R00480, EC 2.7.2.4). Catalysed by aspartate kinase: lysC_1 (BV455_00597), yclM (BV455_02079), lysC_2 (BV455_02667).
(2) 4-Phospho-L-aspartate => L-Aspartate 4-semialdehyde. L-Aspartate 4-semialdehyde + Orthophosphate + NADP+ <=> 4-Phospho-L-aspartate + NADPH + H+ (R02291, EC 1.2.1.11). Catalysed by aspartate-semialdehyde dehydrogenase: asd (BV455_00598).
(3) L-Aspartate 4-semialdehyde <=> L-Homoserine. L-Homoserine + NAD+ <=> L-Aspartate 4-semialdehyde + NADH + H+ (R01773, EC 1.1.1.3). Catalysed by homoserine dehydrogenase: hom (BV455_02350). Alternatively: L-Homoserine + NADP+ <=> L-Aspartate 4-semialdehyde + NADPH + H+ (R01775, EC 1.1.1.3). Catalysed by homoserine dehydrogenase: hom.
(4) L-Homoserine => O-Phospho-L-homoserine. ATP + L-Homoserine <=> ADP + O-Phospho-L-homoserine (R01771, EC 2.7.1.39). Catalysed by homoserine kinase: thrB_2 (BV455_02352).
(5) O-Phospho-L-homoserine => L-Threonine. O-Phospho-L-homoserine + H2O <=> L-Threonine + Orthophosphate (R01466, EC 4.2.3.1). Catalysed by threonine synthase: thrC (BV455_02351).

[Reaction sequence 2]
(1) Glycine + Lipoylprotein <=> [Protein]-S8-aminomethyldihydrolipoyllysine + CO2 (R03425, EC 1.4.4.2). Catalysed by glycine cleavage system P protein (glycine dehydrogenase) subunit 1: gcvPA (BV455_02994); glycine cleavage system P protein (glycine dehydrogenase) subunit 2: gcvPB (BV455_02995).
(2) [Protein]-S8-aminomethyldihydrolipoyllysine + Tetrahydrofolate <=> Dihydrolipoylprotein + 5,10-Methylenetetrahydrofolate + Ammonia (R04125, EC 2.1.2.10). Catalysed by glycine cleavage system T protein (aminomethyltransferase): gcvT (BV455_02993).
(3) Dihydrolipoylprotein => Lipoylprotein. Dihydrolipoylprotein + NAD+ <=> Lipoylprotein + NADH + H+ (R03815, EC 1.8.1.4). Catalysed by dihydrolipoyl dehydrogenase: pdhD_1 (BV455_00805), pdhD_2 (BV455_03045), pdhD_3 (BV455_03383).
(4) From the substrate of step 2: Glycine + Tetrahydrofolate => Ammonia + 5,10-Methylenetetrahydrofolate. Glycine + Tetrahydrofolate + NAD+ <=> 5,10-Methylenetetrahydrofolate + Ammonia + CO2 + NADH + H+ (R01221, EC 1.4.1.27). Catalysed by glycine cleavage system P protein (glycine dehydrogenase) subunit 1: gcvPA; glycine cleavage system P protein (glycine dehydrogenase) subunit 2: gcvPB; dihydrolipoyl dehydrogenase: pdhD_1, pdhD_2, pdhD_3; glycine cleavage system T protein (aminomethyltransferase): gcvT; glycine cleavage system H protein: gcvH (BV455_02312).

[Reaction sequence 3 (genes listed for only part of it)]
(1) 3-Phospho-D-glycerate <=> 3-Phosphonooxypyruvate. 3-Phospho-D-glycerate + NAD+ <=> 3-Phosphonooxypyruvate + NADH + H+ (R01513, EC 1.1.1.95). Catalysed by D-3-phosphoglycerate dehydrogenase / 2-oxoglutarate reductase: serA (BV455_03158), hprA (BV455_03539).
(2) 3-Phosphonooxypyruvate <=> O-Phospho-L-serine. O-Phospho-L-serine + 2-Oxoglutarate <=> 3-Phosphonooxypyruvate + L-Glutamate (R04173, EC 2.6.1.52). Catalysed by phosphoserine aminotransferase: serC (BV455_01107).
(3) O-Phospho-L-serine => L-Serine. Reaction R00582. No gene is listed for this step.

[Further reactions]
- Glycine <=> L-Serine. 5,10-Methylenetetrahydrofolate + Glycine + H2O <=> Tetrahydrofolate + L-Serine (R00945, EC 2.1.2.1). Catalysed by glycine hydroxymethyltransferase: glyA (BV455_01928).
- L-Serine => Pyruvate. L-Serine <=> Pyruvate + Ammonia (R00220, EC 4.3.1.17, 4.3.1.19). Catalysed by L-serine dehydratase: sdhA (BV455_00688), sdhB (BV455_00689); threonine dehydratase: tdcB (BV455_00125), ilvA (BV455_03740).
- L-Cystathionine <=> L-Cysteine. L-Cystathionine + H2O <=> L-Cysteine + Ammonia + 2-Oxobutanoate (R01001, EC 4.4.1.1). Catalysed by cystathionine gamma-lyase: metB (BV455_00419); cystathionine gamma-lyase / homocysteine desulfhydrase: mccB (BV455_02801).
- Betaine aldehyde => Betaine. Betaine aldehyde + NAD+ + H2O <=> Betaine + NADH + 2 H+ (R02565, EC 1.2.1.8). Catalysed by betaine-aldehyde dehydrogenase: gbsA_2 (BV455_03612).
- Betaine aldehyde => Betaine. Betaine aldehyde + NADP+ + H2O <=> Betaine + NADPH + 2 H+ (R02566, EC 1.2.1.8). Catalysed by betaine-aldehyde dehydrogenase: gbsA_2.
- Aminoacetone => Methylglyoxal. Aminoacetone + H2O + Oxygen <=> Methylglyoxal + Ammonia + Hydrogen peroxide (R02529, EC 1.4.3.4). Catalysed by monoamine oxidase: rebO (BV455_02448).
- L-Threonine => 2-Oxobutanoate. L-Threonine <=> 2-Oxobutanoate + Ammonia (R00996, EC 4.3.1.19). Catalysed by threonine dehydratase: tdcB, ilvA.
- L-Serine => Phosphatidylserine. CDP-diacylglycerol + L-Serine <=> CMP + Phosphatidylserine (R01800, EC 2.7.8.8). Catalysed by CDP-diacylglycerol---serine O-phosphatidyltransferase: pcs (BV455_02810).
- L-Serine => L-Tryptophan. L-Serine + Indoleglycerol phosphate <=> L-Tryptophan + D-Glyceraldehyde 3-phosphate + H2O (R02722, EC 4.2.1.20). Catalysed by tryptophan synthase alpha chain: trpA (BV455_03213); tryptophan synthase beta chain: trpB_1 (BV455_03212), trpB_2 (BV455_03465).
- D-Glycerate => 2-Phospho-D-glycerate. D-Glycerate + ATP <=> 2-Phospho-D-glycerate + ADP (R08572, EC 2.7.1.165). Catalysed by glycerate 2-kinase: garK (BV455_01824).
- 2-Phospho-D-glycerate <=> 3-Phospho-D-glycerate (R01518, EC 5.4.2.12). Catalysed by 2,3-bisphosphoglycerate-independent phosphoglycerate mutase: gpmI_1 (BV455_02240).

The pathway described above: Glycine, serine and threonine metabolism - Parageobacillus caldoxylosilyticus
KEGG pathway pcal00260
Class: Metabolism > Amino acid metabolism

[Modules complete in this genome]
- Threonine biosynthesis, aspartate => homoserine => threonine (M00018)
- Glycine cleavage system (M00621)
